Organism: Rattus norvegicus (translated from human by orthology)
Evidence: text mining, prediction, high-throughput screens or automatic expansion of pathway diagrams; not curated as such by hand

Text-mined or predicted regulation:
Transcription factors without a cited paper, each regulates transcription of [this gene product]: A0A8I5ZMQ8 [ENCODE-proximal, PAZAR, DoRothEA confidence D]; E2f4 [ARACNe-GTEx, PAZAR, DoRothEA confidence D]; Esr1, Ets1, Foxa1, Hnf4a, Mitf, Runx1, Tfap2c, Zfp263 [PAZAR, DoRothEA confidence D]

Target: Uqcc1-ps1
Identifier: D3Z949